A KEGG organism pathway
Organism: Rothia mucilaginosa (Prokaryotes > Bacteria > Actinomycetota > Rothia)
Derived from the reference map by orthology, which does not show that the pathway is active here.

[Reactions]
  Succinate + Quinone => Fumarate + Hydroquinone. Quinone + Succinate <=> Hydroquinone + Fumarate (R02164, EC 1.3.5.1). Catalysed by succinate dehydrogenase flavoprotein subunit: RMDY18_16430; succinate dehydrogenase iron-sulfur subunit: RMDY18_16420; succinate dehydrogenase cytochrome b subunit: RMDY18_16460; succinate dehydrogenase membrane anchor subunit: RMDY18_16450.

[Other genes on the map]
  RMDY18_16310: NADH dehydrogenase, FAD-containing subunit [K03885; EC 1.6.5.9]
  RMDY18_12580: cytochrome bd-type quinol oxidase, subunit 1 [K00425; EC 7.1.1.7]
  RMDY18_12570: cytochrome bd-type quinol oxidase, subunit 2 [K00426; EC 7.1.1.7]
  RMDY18_12860: F0F1-type ATP synthase, alpha subunit [K02111; EC 7.1.2.2, 7.2.2.1]
  RMDY18_12830: F0F1-type ATP synthase, beta subunit [K02112; EC 7.1.2.2, 7.2.2.1]
  RMDY18_12850: F0F1-type ATP synthase, gamma subunit [K02115]
  RMDY18_12880: F0F1-type ATP synthase, delta subunit [K02113]
  RMDY18_12820: F0F1-type ATP synthase, epsilon subunit [K02114]
  RMDY18_12920: F0F1-type ATP synthase, subunit a [K02108]
  RMDY18_12900: F0F1-type ATP synthase, subunit b [K02109]
  RMDY18_12910: F0F1-type ATP synthase, subunit c [K02110]
  RMDY18_01470: inorganic pyrophosphatase [K01507; EC 3.6.1.1]
  RMDY18_04150: polyphosphate kinase [K00937; EC 2.7.4.1]
  RMDY18_05130: uncharacterized conserved protein [K22468; EC 2.7.4.34]

Name of this pathway: Oxidative phosphorylation - Rothia mucilaginosa
KEGG pathway rmu00190
Class: Metabolism > Energy metabolism

[Modules complete in this genome]
  Succinate dehydrogenase, prokaryotes (M00149)
  F-type ATPase, prokaryotes and chloroplasts (M00157)
